# One carbon pool by folate - Domibacillus sp. DTU_2020_1001157_1_SI_ALB_TIR_016
KEGG pathway dom00670
Organism: Domibacillus sp. DTU_2020_1001157_1_SI_ALB_TIR_016 (Prokaryotes > Bacteria > Bacilli > Domibacillus)
Derived from the reference map by orthology, which does not show that the pathway is active here.
Class: Metabolism > Metabolism of cofactors and vitamins

## C1-unit interconversion, prokaryotes (module M00140, partly present)
1) Tetrahydrofolate <=> 5,10-Methylenetetrahydrofolate. 5,10-Methylenetetrahydrofolate + Glycine + H2O <=> Tetrahydrofolate + L-Serine (R00945, EC 2.1.2.1). Catalysed by glycine hydroxymethyltransferase: glyA (RRU94_09885).
2) 5,10-Methylenetetrahydrofolate <=> 5,10-Methenyltetrahydrofolate. 5,10-Methylenetetrahydrofolate + NADP+ <=> 5,10-Methenyltetrahydrofolate + NADPH (R01220, EC 1.5.1.5). Catalysed by methylenetetrahydrofolate dehydrogenase (NADP+) / methenyltetrahydrofolate cyclohydrolase: folD (RRU94_14675).
3) 5,10-Methenyltetrahydrofolate <=> 10-Formyltetrahydrofolate. 5,10-Methenyltetrahydrofolate + H2O <=> 10-Formyltetrahydrofolate + H+ (R01655, EC 3.5.4.9). Catalysed by methylenetetrahydrofolate dehydrogenase (NADP+) / methenyltetrahydrofolate cyclohydrolase: folD.
4) 10-Formyltetrahydrofolate <=> Tetrahydrofolate. Reaction R00943. No gene is listed for this step.

## Further reactions
  Betaine aldehyde => Betaine. Betaine aldehyde + NAD+ + H2O <=> Betaine + NADH + 2 H+ (R02565, EC 1.2.1.8). Catalysed by betaine-aldehyde dehydrogenase: RRU94_00680.
  Betaine aldehyde => Betaine. Betaine aldehyde + NADP+ + H2O <=> Betaine + NADPH + 2 H+ (R02566, EC 1.2.1.8). Catalysed by betaine-aldehyde dehydrogenase: RRU94_00680.
  L-Methionine => S-Adenosyl-L-methionine. Orthophosphate + Diphosphate + S-Adenosyl-L-methionine <=> ATP + L-Methionine + H2O (R00177, EC 2.5.1.6). Catalysed by S-adenosylmethionine synthetase: metK (RRU94_13005).
  5-Methyltetrahydrofolate <=> Tetrahydrofolate. 5-Methyltetrahydrofolate + L-Homocysteine <=> Tetrahydrofolate + L-Methionine (R00946, EC 2.1.1.13). Catalysed by 5-methyltetrahydrofolate--homocysteine methyltransferase: metH (RRU94_22105); methionine synthase / methylenetetrahydrofolate reductase (NADH): RRU94_22100.
  Tetrahydrofolate <=> 5,10-Methylenetetrahydrofolate. [Protein]-S8-aminomethyldihydrolipoyllysine + Tetrahydrofolate <=> Dihydrolipoylprotein + 5,10-Methylenetetrahydrofolate + Ammonia (R04125, EC 2.1.2.10). Catalysed by glycine cleavage system T protein (aminomethyltransferase): gcvT (RRU94_10445).
  5,10-Methylenetetrahydrofolate <=> Dihydrofolate. dUMP + 5,10-Methylenetetrahydrofolate <=> Dihydrofolate + dTMP (R02101, EC 2.1.1.45). Catalysed by thymidylate synthase: RRU94_15490.
  Dihydrofolate <=> Tetrahydrofolate. Tetrahydrofolate + NAD+ <=> Dihydrofolate + NADH + H+ (R00936, EC 1.5.1.3). Catalysed by dihydrofolate reductase: RRU94_15500.
  Dihydrofolate <=> Tetrahydrofolate. Tetrahydrofolate + NADP+ <=> Dihydrofolate + NADPH + H+ (R00939, EC 1.5.1.3). Catalysed by dihydrofolate reductase: RRU94_15500.
  5,10-Methylenetetrahydrofolate => 5-Methyltetrahydrofolate. 5-Methyltetrahydrofolate + NAD+ <=> 5,10-Methylenetetrahydrofolate + NADH + H+ (R07168, EC 1.5.1.54). Catalysed by methionine synthase / methylenetetrahydrofolate reductase (NADH): RRU94_22100.
  5,10-Methenyltetrahydrofolate => Folinic acid. Folinic acid <=> 5,10-Methenyltetrahydrofolate + H2O (R02300, EC 2.1.2.10). Catalysed by glycine cleavage system T protein (aminomethyltransferase): gcvT.
  Folinic acid => 5,10-Methenyltetrahydrofolate. ATP + Folinic acid + H+ <=> ADP + Orthophosphate + 5,10-Methenyltetrahydrofolate (R02301, EC 6.3.3.2). Catalysed by 5-formyltetrahydrofolate cyclo-ligase: RRU94_14465.
  5,10-Methenyltetrahydrofolate => Tetrahydrofolate. 5'-Phosphoribosylglycinamide + 5,10-Methenyltetrahydrofolate + H2O <=> 5'-Phosphoribosyl-N-formylglycinamide + Tetrahydrofolate (R04326, EC 2.1.2.2). Catalysed by phosphoribosylglycinamide formyltransferase 1: purN (RRU94_22905).
  10-Formyltetrahydrofolate => Tetrahydrofolate. 10-Formyltetrahydrofolate + H2O <=> Formate + Tetrahydrofolate (R00944, EC 3.5.1.10). Catalysed by formyltetrahydrofolate deformylase: purU (RRU94_09565).
  10-Formyltetrahydrofolate <=> Tetrahydrofolate. 10-Formyltetrahydrofolate + 5'-Phosphoribosylglycinamide <=> Tetrahydrofolate + 5'-Phosphoribosyl-N-formylglycinamide (R04325, EC 2.1.2.2). Catalysed by phosphoribosylglycinamide formyltransferase 1: purN.
  10-Formyltetrahydrofolate <=> Tetrahydrofolate. 10-Formyltetrahydrofolate + 1-(5'-Phosphoribosyl)-5-amino-4-imidazolecarboxamide <=> Tetrahydrofolate + 1-(5'-Phosphoribosyl)-5-formamido-4-imidazolecarboxamide (R04560, EC 2.1.2.3). Catalysed by phosphoribosylaminoimidazolecarboxamide formyltransferase / IMP cyclohydrolase: RRU94_04565, purH (RRU94_22900).
  L-Homocysteine => L-Methionine. S-Methyl-L-methionine + L-Homocysteine <=> 2 L-Methionine (R11063, EC 2.1.1.10). Catalysed by homocysteine S-methyltransferase: mmuM (RRU94_10910).
  Folate => Tetrahydrofolate. Tetrahydrofolate + 2 NAD+ <=> Folate + 2 NADH + 2 H+ (R00937, EC 1.5.1.3). Catalysed by dihydrofolate reductase: RRU94_15500.
  Folate => Tetrahydrofolate. Tetrahydrofolate + 2 NADP+ <=> Folate + 2 NADPH + 2 H+ (R00940, EC 1.5.1.3). Catalysed by dihydrofolate reductase: RRU94_15500.
  Folate <=> Dihydrofolate. Dihydrofolate + NAD+ <=> Folate + NADH + H+ (R02235, EC 1.5.1.3). Catalysed by dihydrofolate reductase: RRU94_15500.
  Folate <=> Dihydrofolate. Dihydrofolate + NADP+ <=> Folate + NADPH + H+ (R02236, EC 1.5.1.3). Catalysed by dihydrofolate reductase: RRU94_15500.

## Other genes on the map
  gcvPA (RRU94_10450): aminomethyl-transferring glycine dehydrogenase subunit GcvPA [K00282; EC 1.4.4.2]
  gcvPB (RRU94_10455): aminomethyl-transferring glycine dehydrogenase subunit GcvPB [K00283; EC 1.4.4.2]
  lpdA (RRU94_09390): dihydrolipoyl dehydrogenase [K00382; EC 1.8.1.4]
  lpdA (RRU94_14750): dihydrolipoyl dehydrogenase [K00382; EC 1.8.1.4]
  lpdA (RRU94_20295): dihydrolipoyl dehydrogenase [K00382; EC 1.8.1.4]
  gcvH (RRU94_12395): glycine cleavage system H protein [K02437]

## Modules complete in this genome
  Tetrahydrofolate biosynthesis, GTP => THF (M00126)
  Glycine cleavage system (M00621)
